# Nucleotide metabolism > purines > salvage pathway > adenosine kinase

Organism: Aquilegia oxysepala
Source: MapMan bin assignment (PLAZA 5.0)

Genes assigned to this bin (2):
- Aqoxy1G01203
- Aqoxy6G02708

Identifier: 6.1.3.3
Parent bin: Nucleotide metabolism > purines > salvage pathway
